Isopentenyl diphosphate biosynthesis via mevalonate pathway in Anabarilius grahami

Class: Isoprenoid biosynthesis. Proteins placed by automatic annotation (unreviewed entries).

Sub-pathway: isopentenyl diphosphate from (R)-mevalonate
Step 1 of 3: mevalonate kinase (EC 2.7.1.36). Genes: DPX16_22592 (A0A3N0XHR8)
  (R)-mevalonate + ATP = (R)-5-phosphomevalonate + ADP + H(+) [RHEA:17065]
Step 2 of 3: phosphomevalonate kinase (EC 2.7.4.2). Genes: DPX16_9145 (A0A3N0Y9Z1)
  (R)-5-phosphomevalonate + ATP = (R)-5-diphosphomevalonate + ADP [RHEA:16341]
